Pathway: Protein export - Caldibacillus thermoamylovorans
KEGG pathway bthv03060
Organism: Caldibacillus thermoamylovorans (Prokaryotes > Bacteria > Bacilli > Caldibacillus)
Projected from a reference pathway through KEGG orthologs, so not all of it need apply to this organism.
Class: Genetic Information Processing > Folding, sorting and degradation

The protein export is the active transport of proteins from the cytoplasm to the exterior of the cell, or to the periplasmic compartment in Gram-negative bacteria. The sec dependent pathway is the general protein export system that transports newly synthesized proteins into or across the cell membrane. The translocation channel is formed from a conserved trimeric membrane protein complex, called the Sec61/SecY complex. The twin-arginine translocation (Tat) pathway is another protein transport system that transports folded proteins in bacteria, archaea, and chloroplasts. Many Tat systems comprise three functionally different membrane proteins, TatA, TatB, and TatC, but TatA and TatE seem to have overlapping functions, with TatA having by far the more important role.

Genes:
  CQJ30_00800: preprotein translocase subunit SecY [K03076]
  CQJ30_00625: preprotein translocase subunit SecE [K03073]
  CQJ30_15765: preprotein translocase subunit SecG [K03075]
  CQJ30_12810: protein translocase subunit SecDF [K12257]
  yajC (CQJ30_12835): preprotein translocase subunit YajC [K03210]
  CQJ30_09170: OxaA precursor [K03217]
  CQJ30_19070: OxaA precursor [K03217]
  CQJ30_16180: preprotein translocase subunit SecA [K03070; EC 7.4.2.8]
  CQJ30_08120: signal recognition particle protein [K03106; EC 3.6.5.4]
  ffs (CQJ30_00120): signal recognition particle sRNA large type [K01983]
  CQJ30_08110: signal recognition particle-docking protein FtsY [K03110]
  CQJ30_03270: twin-arginine translocase TatA/TatE family subunit [K03116]
  CQJ30_06255: twin-arginine translocase TatA/TatE family subunit [K03116]
  tatC (CQJ30_03275): twin-arginine translocase subunit TatC [K03118]
  lepB (CQJ30_08955): signal peptidase I [K03100; EC 3.4.21.89]
  lepB (CQJ30_08155): signal peptidase I [K03100; EC 3.4.21.89]
  CQJ30_07915: signal peptidase II [K03101; EC 3.4.23.36]
  CQJ30_04760: signal peptidase I [K13280; EC 3.4.21.89]
